# Cyanoamino acid metabolism - Setaria viridis (green foxtail)
KEGG pathway svs00460
Organism: Setaria viridis (green foxtail) (Eukaryotes > Plants > Monocots > Grass family)
Genes are placed on KEGG's reference pathway by orthology. The organism may not use every step.
Only part of this genome's gene assignments is listed here.
Class: Metabolism > Metabolism of other amino acids

## Reactions
(S)-4-Hydroxymandelonitrile => Hydrogen cyanide. (S)-4-Hydroxymandelonitrile <=> Hydrogen cyanide + 4-Hydroxybenzaldehyde (R02676, EC 4.1.2.11). Catalysed by hydroxymandelonitrile lyase: 117833531.
Formamide => Ammonia. Formamide + H2O <=> Formate + Ammonia (R00524, EC 3.5.1.49). Catalysed by formamidase: 117856505.
Hydrogen cyanide + L-Cysteine => 3-Cyano-L-alanine. L-Cysteine + Hydrogen cyanide <=> Hydrogen sulfide + 3-Cyano-L-alanine (R03524, EC 4.4.1.9). Catalysed by L-3-cyanoalanine synthase/ cysteine synthase: 117863762.
L-Asparagine => L-Aspartate. L-Asparagine + H2O <=> L-Aspartate + Ammonia (R00485, EC 3.5.1.1). Catalysed by L-asparaginase / beta-aspartyl-peptidase: 117836010, 117863672, 117864972.
3-Cyano-L-alanine => gamma-Glutamyl-beta-cyanoalanine. 3-Cyano-L-alanine + L-Glutamate <=> gamma-Glutamyl-beta-cyanoalanine + H2O (R03970, EC 2.3.2.2). Catalysed by gamma-glutamyltranspeptidase / glutathione hydrolase / leukotriene-C4 hydrolase: 117856693, 117862633.
3-Aminopropiononitrile => gamma-Glutamyl-beta-aminopropiononitrile. 3-Aminopropiononitrile + L-Glutamate <=> gamma-Glutamyl-beta-aminopropiononitrile + H2O (R03971, EC 2.3.2.2). Catalysed by gamma-glutamyltranspeptidase / glutathione hydrolase / leukotriene-C4 hydrolase: 117856693, 117862633.
Dhurrin => (S)-4-Hydroxymandelonitrile. Dhurrin + H2O <=> (S)-4-Hydroxymandelonitrile + beta-D-Glucose (R10035, EC 3.2.1.21). Catalysed by beta-glucosidase: 117837566, 117845572, 117846211, 117859042; beta-glucosidase: 117840066, 117842025, 117846124, 117849170, 117855118; beta-glucosidase: 117846307, 117864423, 117864428, 117865832.
Mandelonitrile => Hydrogen cyanide. Mandelonitrile <=> Hydrogen cyanide + Benzaldehyde (R01767, EC 4.1.2.10). Catalysed by (R)-mandelonitrile lyase: 117853312.
Prunasin => Mandelonitrile. Prunasin + H2O <=> Mandelonitrile + D-Glucose (R02558, EC 3.2.1.21). Catalysed by beta-glucosidase: 117837566, 117845572, 117846211, 117859042; beta-glucosidase: 117840066, 117842025, 117846124, 117849170, 117855118; beta-glucosidase: 117846307, 117864423, 117864428, 117865832.
Amygdalin => Prunasin. Prunasin + D-Glucose <=> Amygdalin + H2O (R02985, EC 3.2.1.21). Catalysed by beta-glucosidase: 117837566, 117845572, 117846211, 117859042; beta-glucosidase: 117840066, 117842025, 117846124, 117849170, 117855118; beta-glucosidase: 117846307, 117864423, 117864428, 117865832.
Lotaustralin => (2R)-2-Hydroxy-2-methylbutanenitrile. Lotaustralin + H2O <=> (2R)-2-Hydroxy-2-methylbutanenitrile + beta-D-Glucose (R10039, EC 3.2.1.21). Catalysed by beta-glucosidase: 117837566, 117845572, 117846211, 117859042; beta-glucosidase: 117840066, 117842025, 117846124, 117849170, 117855118; beta-glucosidase: 117846307, 117864423, 117864428, 117865832.
Linamarin => Acetone cyanohydrin. Linamarin + H2O <=> Acetone cyanohydrin + beta-D-Glucose (R10040, EC 3.2.1.21). Catalysed by beta-glucosidase: 117837566, 117845572, 117846211, 117859042; beta-glucosidase: 117840066, 117842025, 117846124, 117849170, 117855118; beta-glucosidase: 117846307, 117864423, 117864428, 117865832.
